Type VI secretion system in Flammeovirga MY04

Genome GCF_001682195.2 (Bacteroidota); 2 of 25 orthologous groups present.

- TssI, Type VI secretion system spike component VgrG/TssI (COG3501): MY04_RS24725 (WP_066215310.1, 593 aa)
- PAAR, Type VI secretion system tip component, contains N-terminal Pro-Ala-Ala-Arg (PAAR) domain (COG4104): MY04_RS24720 (WP_066215308.1, 89 aa)
Not found in this genome: TssA (COG3515), TssB (COG3516), TssC (COG3517), TssD (COG3157), TssE (COG3518), TssF (COG3519), TssG (COG3520), TssJ (COG3521), TssK (COG3522), TssL (COG3455), TssM (COG3523), TssN (COG6047), TssO (COG6048), Fha1 (COG3456), TagF (COG3913), TagJ (COG4455), TagO (COG6040), Tai4 (COG6045), Tsi6 (COG6042), Tsi6 (COG6043), TsiV (COG6046), Tae4 (COG6044), VasL (COG6041)
